Exchange and demand reactions in Acholeplasma brassicae O502
Subsystem of EMBL GEMs Acholeplasma brassicae O502, a genome-scale metabolic model of Acholeplasma brassicae O502. It holds 97 reactions.

Boundary reactions, extracellular space, both ways: (S)-Propane-1,2-diol; D-Glucose; H2O; H+; 2-Phosphoglycolate; 3-Methylbutanoic acid; 4-Aminobenzoate; Chloride; Dextrin; L-Arabinose; L Arabinitol; Acetoacetate; Acetaldehyde; Phosphate; Ammonium; Adenine; Aminoimidazole-riboside; L-Serine; L-Threonine; L-Arginine; Cys-Gly; Maltose; Maltotriose; Starch n=1200 repeat units (300 repeat units amylose, 900 repeat units amylopectin, corresponds to potatoe starch); Amylose (n=300 repeat units, alpha-1,4-glc); N-Acetyl-D-glucosamine(anhydrous)N-Acetylmuramic acid; Fe3+; L-Lysine; Ornithine; L-Aspartate; Potassium; Cellobiose; Butanesulfonate; Benzoate; Calcium; 1,5-Diaminopentane; Magnesium; Mn2+; Co2+; Zinc; Succinate; CO2; Coenzyme A; Cu2+; O2; L-Glutamate; D-Lactate; Deoxyribose; D-Galacturonate; Ethanolamine; Fe2+; Enterochelin; Fe-enterobactin; Folate; Fumarate; D-Galactose; Galactitol; Reduced glutathione; Beta-1,3/1,4-glucan (Barley, n=6, Glc beta1->3,4 Glc); Beta-1,3/1,4-glucan (Barley, n=4, Glc beta1->3,4 Glc); Glycine betaine; Glycogen (n=1500 repeat units) (glc alpha 1,4/6 glc); Oxidized glutathione; Hydrogen peroxide; Guanine; Hydrogen sulfide; Protoheme; L-Histidine; Hypoxanthine; L-Isoleucine; Myo-Inositol; Lactose; Laminaribiose; Laminarin (n=30 repeat units, beta -1,3 glc); Maltoheptaose; Melibiose; L-Methionine; L methionine R oxide; Undecaprenyl-diphospho-N-acetylmuramoyl-(N-acetylglucosamine)-L-ala-D-glu-meso-2,6-diaminopimeloyl-D-ala-D-ala; Undecaprenyl diphosphate; NMN; Phenylpropanoate; Putrescine; Pullulan (n=1200 repeat units, alpha-1,4 and alph-1,6 bounds); L-Valine; L-Rhamnose; Salmochelin-S4-Fe-III; Salmochelin-S4; Sulfur; Sucrose; Thiamin; Undecaprenyl phosphate; Uracil; Xanthosine; Xylotriose; Xylobiose.
Boundary reactions, cytosol, leaves the system: Heme O.